Organism: Leptidea sinapis. Proteins placed by automatic annotation (unreviewed entries).

Member: UDP-glucose--hexose-1-phosphate uridylyltransferase (EC 2.7.7.12). Genes: LSINAPIS_LOCUS1181 (A0A5E4PP58)
  alpha-D-galactose 1-phosphate + UDP-alpha-D-glucose = alpha-D-glucose 1-phosphate + UDP-alpha-D-galactose [RHEA:13989]
Member: UDP-glucose 4-epimerase (EC 5.1.3.2); UDP-N-acetylglucosamine 4-epimerase (EC 5.1.3.7). Genes: LSINAPIS_LOCUS14426 (A0A5E4R235)
  UDP-alpha-D-glucose = UDP-alpha-D-galactose [RHEA:22168]
  UDP-N-acetyl-alpha-D-glucosamine = UDP-N-acetyl-alpha-D-galactosamine [RHEA:20517]
Member: aldose 1-epimerase (EC 5.1.3.3). Genes: LSINAPIS_LOCUS5902 (A0A5E4Q6A1), LSINAPIS_LOCUS6994 (A0A5E4QBZ2), LSINAPIS_LOCUS12040 (A0A5E4QTK2), LSINAPIS_LOCUS12041 (A0A5E4QUK5)
  alpha-D-galactose = beta-D-galactose [RHEA:28675]

Pathway: galactose metabolism (carbohydrate metabolism) in Leptidea sinapis.
